One subsystem of AGORA2 Gardnerella vaginalis JCP7672, a genome-scale metabolic model of Gardnerella vaginalis JCP7672, version 2.01: 11 reactions and 10 genes.
Reactions are grouped by the subsystem they have in other AGORA2 strains.

reaction | equation | compartment | EC | gene rule | PMID
adenylsuccinate lyase | N6-(1,2-Dicarboxyethyl)-AMP ⇌ AMP + Fumarate | cytoplasm | 4.3.2.2 | HMPREF1575_RS04865 | -
adenylosuccinate lyase | (S)-2-[5-Amino-1-(5-phospho-D-ribosyl)imidazole-4-carboxamido]succinate ⇌ 5-Amino-1-(5-Phospho-D-ribosyl)imidazole-4-carboxamide + Fumarate | cytoplasm | 4.3.2.2 | HMPREF1575_RS04865 | -
Phosphoribosylaminoimidazolecarboxamide Formyltransferase | 10-Formyltetrahydrofolate + 5-Amino-1-(5-Phospho-D-ribosyl)imidazole-4-carboxamide ⇌ 5-Formamido-1-(5-phospho-D-ribosyl)imidazole-4-carboxamide + 5,6,7,8-Tetrahydrofolate | cytoplasm | 2.1.2.3 | HMPREF1575_RS03735 and HMPREF1575_RS03735 | -
IMP Cyclohydrolase | H2O + IMP ⇌ 5-Formamido-1-(5-phospho-D-ribosyl)imidazole-4-carboxamide | cytoplasm | 2.1.2.3, 3.5.4.10 | HMPREF1575_RS03735 and HMPREF1575_RS03735 | -
Glutamine Phosphoribosyldiphosphate Amidotransferase | L-glutamine + H2O + 5-Phospho-alpha-D-ribose 1-diphosphate → L-glutamate + Diphosphate + 5-Phospho-beta-D-ribosylamine | cytoplasm | 2.4.2.14 | HMPREF1575_RS03610 | -
phosphoribosylglycinamide synthetase | ATP + Glycine + 5-Phospho-beta-D-ribosylamine → ADP + N1-(5-Phospho-D-ribosyl)glycinamide + H+ + phosphate | cytoplasm | 6.3.4.13 | HMPREF1575_RS03600 | -
GAR transformylase-T | ATP + Formate + N1-(5-Phospho-D-ribosyl)glycinamide → ADP + N2-Formyl-N1-(5-phospho-D-ribosyl)glycinamide + H+ + phosphate | cytoplasm | 2.1.2.- | HMPREF1575_RS03625 | -
Phosphoribosylformylglycinamidine Synthase | ATP + N2-Formyl-N1-(5-phospho-D-ribosyl)glycinamide + L-glutamine + H2O → ADP + 2-(Formamido)-N1-(5-phospho-D-ribosyl)acetamidine + L-glutamate + H+ + phosphate | cytoplasm | 6.3.5.3 | unknown gene and HMPREF1575_RS03615 and HMPREF1575_RS03615 | -
phosphoribosylaminoimidazole synthase | ATP + 2-(Formamido)-N1-(5-phospho-D-ribosyl)acetamidine → ADP + 5-amino-1-(5-phospho-D-ribosyl)imidazole + 2 H+ + phosphate | cytoplasm | 6.3.3.1 | HMPREF1575_RS03605 | -
Phosphoribosylaminoimidazole carboxylase | 5-amino-1-(5-phospho-D-ribosyl)imidazole + ATP + Bicarbonate → 5-amino-1-(5-phospho-D-ribosyl)imidazole-4-carboxylate + ADP + H+ + phosphate | cytoplasm | 4.1.1.21 | HMPREF1575_RS03580 and HMPREF1575_RS03575 | -
phosphoribosylaminoimidazolesuccinocarboxamide synthase | 5-amino-1-(5-phospho-D-ribosyl)imidazole-4-carboxylate + L-aspartate + ATP → (S)-2-[5-Amino-1-(5-phospho-D-ribosyl)imidazole-4-carboxamido]succinate + ADP + H+ + phosphate | cytoplasm | 6.3.2.6 | HMPREF1575_RS03620 | -

Subsystem: Purine synthesis